Pathway: C5-Branched dibasic acid metabolism - Acidovorax temperans
KEGG pathway atem00660
Organism: Acidovorax temperans (Prokaryotes > Bacteria > Betaproteobacteria > Acidovorax)
Genes are placed on KEGG's reference pathway by orthology. The organism may not use every step.
Class: Metabolism > Carbohydrate metabolism

[Isoleucine biosynthesis, pyruvate => 2-oxobutanoate (module M00535, partly present)]
1. Pyruvate => (R)-2-Methylmalate. Reaction R07399. No gene is listed for this step.
2. (R)-2-Methylmalate <=> 2-Methylmaleate. (R)-2-Methylmalate <=> 2-Methylmaleate + H2O (R03896, EC 4.2.1.35). Catalysed by 3-isopropylmalate/(R)-2-methylmalate dehydratase large subunit: leuC (PQV96_15740); 3-isopropylmalate/(R)-2-methylmalate dehydratase small subunit: leuD (PQV96_15750).
3. 2-Methylmaleate <=> D-erythro-3-Methylmalate. 2-Methylmaleate + H2O <=> D-erythro-3-Methylmalate (R03898, EC 4.2.1.35). Catalysed by 3-isopropylmalate/(R)-2-methylmalate dehydratase large subunit: leuC; 3-isopropylmalate/(R)-2-methylmalate dehydratase small subunit: leuD.
4. D-erythro-3-Methylmalate <=> 2-Oxobutanoate. 2-Oxobutanoate + CO2 + NADH + H+ <=> D-erythro-3-Methylmalate + NAD+ (R00994, EC 1.1.1.85). Catalysed by 3-isopropylmalate dehydrogenase: leuB (PQV96_15755).

[Further reactions]
- Pyruvate => Parapyruvate. Parapyruvate <=> 2 Pyruvate (R00008, EC 4.1.3.17). Catalysed by 4-hydroxy-4-methyl-2-oxoglutarate aldolase: ligK (PQV96_01105).
- Pyruvate => (S)-2-Acetolactate. (S)-2-Acetolactate + CO2 <=> 2 Pyruvate (R00226, EC 2.2.1.6). Catalysed by acetolactate synthase I/II/III large subunit: PQV96_10255, PQV96_16015; acetolactate synthase I/III small subunit: ilvN (PQV96_10250).
- Itaconate <=> Itaconyl-CoA. ATP + Itaconate + CoA <=> ADP + Orthophosphate + Itaconyl-CoA (R02404, EC 6.2.1.5). Catalysed by succinyl-CoA synthetase alpha subunit: sucD (PQV96_00165); succinyl-CoA synthetase beta subunit: sucC (PQV96_00160).
